RNA biosynthesis > RNA polymerase II-dependent transcription > transcription co-activation > MEDIATOR complex > tail module
Chara braunii, MapMan bin assignment (PLAZA 5.0)

Identifier: 15.3.4.4.3
Parent bin: RNA biosynthesis > RNA polymerase II-dependent transcription > transcription co-activation > MEDIATOR complex
Child terms with annotated genes: RNA biosynthesis > RNA polymerase II-dependent transcription > transcription co-activation > MEDIATOR complex > tail module > component MED5/MED24/MED33 (1); RNA biosynthesis > RNA polymerase II-dependent transcription > transcription co-activation > MEDIATOR complex > tail module > component MED15 (1); RNA biosynthesis > RNA polymerase II-dependent transcription > transcription co-activation > MEDIATOR complex > tail module > component MED16 (1)

RNA biosynthesis > RNA polymerase II-dependent transcription > transcription co-activation > MEDIATOR complex > tail module > component MED5/MED24/MED33 (1):
CBR_g19293

RNA biosynthesis > RNA polymerase II-dependent transcription > transcription co-activation > MEDIATOR complex > tail module > component MED15 (1):
CBR_g37208

RNA biosynthesis > RNA polymerase II-dependent transcription > transcription co-activation > MEDIATOR complex > tail module > component MED16 (1):
CBR_g31987
